A KEGG organism pathway
Organism: Treponema denticola (Prokaryotes > Bacteria > Spirochaetota > Treponema)
Projected from a reference pathway through KEGG orthologs, so not all of it need apply to this organism.

Reactions:
Chloroacetaldehyde => Chloroacetic acid. Chloroacetaldehyde + NAD+ + H2O <=> Chloroacetic acid + NADH + H+ (R05286, EC 1.2.1.3). Catalysed by aldehyde dehydrogenase (NAD+): TDE_2512.
trans-3-Chloroallyl aldehyde => trans-3-Chloroacrylic acid. trans-3-Chloroallyl aldehyde + H2O <=> trans-3-Chloroacrylic acid + 2 H+ (R05237, EC 1.2.1.3). Catalysed by aldehyde dehydrogenase (NAD+): TDE_2512.
cis-3-Chloroallyl aldehyde => cis-3-Chloroacrylic acid. cis-3-Chloroallyl aldehyde + H2O <=> cis-3-Chloroacrylic acid + 2 H+ (R05238, EC 1.2.1.3). Catalysed by aldehyde dehydrogenase (NAD+): TDE_2512.

Name of this pathway: Chloroalkane and chloroalkene degradation - Treponema denticola
KEGG pathway tde00625
Class: Metabolism > Xenobiotics biodegradation and metabolism
